Type IVB secretion/DNA transfer system in Pseudolysobacter antarcticus AQ6-296

Genome GCF_004168365.1 (Gammaproteobacteria); 1 of 7 orthologous groups present.

- DotG, Type IVB secretion/DNA transfer system protein DotG/IcmE, contains pentapeptide repeats (COG1357): ELE36_RS10820 (WP_165371568.1, 169 aa)
Not found in this genome: DotC (COG6034), DotD (COG6035), DotE (COG6036), DotF (COG6037), DotH (COG6038), DotN (COG6039)
